Pyridoxal 5'-phosphate salvage in Ceuthmochares aereus

Class: Cofactor metabolism. Proteins placed by automatic annotation (unreviewed entries).

Sub-pathway: pyridoxal 5'-phosphate from pyridoxal
Step 1 of 1: pyridoxal kinase (EC 2.7.1.35). Genes: Pdxk (CEUAER_R10778, A0A7L4JV79)
  pyridoxal + ATP = pyridoxal 5'-phosphate + ADP + H(+) [RHEA:10224]
  pyridoxine + ATP = pyridoxine 5'-phosphate + ADP + H(+) [RHEA:25108]
  pyridoxamine + ATP = pyridoxamine 5'-phosphate + ADP + H(+) [RHEA:25104]
